A KEGG organism pathway
Organism: Legionella oakridgensis (Prokaryotes > Bacteria > other Gammaproteobacteria > Legionella)
Derived from the reference map by orthology, which does not show that the pathway is active here.

[Reaction sequence 1]
1) IMP => Xanthosine 5'-phosphate. IMP + NAD+ + H2O <=> Xanthosine 5'-phosphate + NADH + H+ (R01130, EC 1.1.1.205). Catalysed by IMP dehydrogenase: Loa_02782, Loa_01721.
2) Xanthosine 5'-phosphate => GMP. ATP + Xanthosine 5'-phosphate + Ammonia <=> AMP + Diphosphate + GMP (R01230, EC 6.3.5.2). Catalysed by GMP synthase (glutamine-hydrolysing): Loa_01719, Loa_01720. Alternatively: ATP + Xanthosine 5'-phosphate + L-Glutamine + H2O <=> AMP + Diphosphate + GMP + L-Glutamate (R01231, EC 6.3.5.2). Catalysed by GMP synthase (glutamine-hydrolysing): Loa_01719, Loa_01720.
3) GMP <=> GDP. ATP + GMP <=> ADP + GDP (R00332, EC 2.7.4.8). Catalysed by guanylate kinase: Loa_00862.
4) GDP <=> GTP. ATP + GDP <=> ADP + GTP (R00330, EC 2.7.4.6). Catalysed by nucleoside-diphosphate kinase: Loa_01555.

[Reaction sequence 2]
1) IMP => N6-(1,2-Dicarboxyethyl)-AMP. GTP + IMP + L-Aspartate <=> GDP + Orthophosphate + N6-(1,2-Dicarboxyethyl)-AMP (R01135, EC 6.3.4.4). Catalysed by adenylosuccinate synthase: Loa_00803.
2) N6-(1,2-Dicarboxyethyl)-AMP => AMP. N6-(1,2-Dicarboxyethyl)-AMP <=> Fumarate + AMP (R01083, EC 4.3.2.2). Catalysed by adenylosuccinate lyase: Loa_01208.
3) AMP <=> ADP. ATP + AMP <=> 2 ADP (R00127, EC 2.7.4.3). Catalysed by adenylate kinase: Loa_01807.
4) ADP <=> ATP. ATP + NDP <=> ADP + Nucleoside triphosphate (R00331, EC 2.7.4.6). Catalysed by nucleoside-diphosphate kinase: Loa_01555.

[Reaction sequence 3]
1) ADP => dADP. dADP + Thioredoxin disulfide + H2O <=> Thioredoxin + ADP (R02017, EC 1.17.4.1). Catalysed by ribonucleoside-diphosphate reductase alpha chain: Loa_02157; ribonucleoside-diphosphate reductase beta chain: Loa_02158.
2) dADP <=> dATP. ATP + dADP <=> ADP + dATP (R01137, EC 2.7.4.6). Catalysed by nucleoside-diphosphate kinase: Loa_01555.
3) New starting compound: GDP => dGDP. dGDP + Thioredoxin disulfide + H2O <=> GDP + Thioredoxin (R02019, EC 1.17.4.1). Catalysed by ribonucleoside-diphosphate reductase alpha chain: Loa_02157; ribonucleoside-diphosphate reductase beta chain: Loa_02158.
4) dGDP <=> dGTP. ATP + dGDP <=> ADP + dGTP (R01857, EC 2.7.4.6). Catalysed by nucleoside-diphosphate kinase: Loa_01555.
5) New starting compound: CDP => dCDP. dCDP + Thioredoxin disulfide + H2O <=> Thioredoxin + CDP (R02024, EC 1.17.4.1). Catalysed by ribonucleoside-diphosphate reductase alpha chain: Loa_02157; ribonucleoside-diphosphate reductase beta chain: Loa_02158.
6) dCDP => dCTP. ATP + dCDP <=> ADP + dCTP (R02326, EC 2.7.4.6). Catalysed by nucleoside-diphosphate kinase: Loa_01555.
7) New starting compound: UDP => dUDP. dUDP + Thioredoxin disulfide + H2O <=> Thioredoxin + UDP (R02018, EC 1.17.4.1). Catalysed by ribonucleoside-diphosphate reductase alpha chain: Loa_02157; ribonucleoside-diphosphate reductase beta chain: Loa_02158.
8) dUDP => dUTP. ATP + dUDP <=> ADP + dUTP (R02331, EC 2.7.4.6). Catalysed by nucleoside-diphosphate kinase: Loa_01555.

[Reaction sequence 4 (genes listed for only part of it)]
1) AMP => IMP. Reaction R00181. No gene is listed for this step.
2) IMP => Inosine. IMP + H2O <=> Inosine + Orthophosphate (R01126, EC 3.1.3.5). Catalysed by 5'/3'-nucleotidase: surE (Loa_01977).
3) From the substrate of step 1: AMP => Adenosine. AMP + H2O <=> Adenosine + Orthophosphate (R00183, EC 3.1.3.5). Catalysed by 5'/3'-nucleotidase: surE.
4) Adenosine => Inosine. Adenosine + H2O <=> Inosine + Ammonia (R01560, EC 3.5.4.4). Catalysed by adenosine deaminase: Loa_02349, Loa_02654; purine-nucleoside/S-methyl-5'-thioadenosine phosphorylase / adenosine deaminase: Loa_01945.
5) Inosine <=> Hypoxanthine. Inosine + Orthophosphate <=> Hypoxanthine + alpha-D-Ribose 1-phosphate (R01863, EC 2.4.2.1). Catalysed by purine-nucleoside phosphorylase: Loa_01779; purine-nucleoside/S-methyl-5'-thioadenosine phosphorylase / adenosine deaminase: Loa_01945.
6) Hypoxanthine => Xanthine. Reaction R01768 or R01769. No gene is listed for this step.
7) Xanthine => Urate. Reaction R02103 or R02107. No gene is listed for this step.

[Reaction sequence 5 (genes listed for only part of it)]
1) GMP => Guanosine. GMP + H2O <=> Guanosine + Orthophosphate (R01227, EC 3.1.3.5). Catalysed by 5'/3'-nucleotidase: surE.
2) Guanosine <=> Guanine. Guanosine + Orthophosphate <=> Guanine + alpha-D-Ribose 1-phosphate (R02147, EC 2.4.2.1). Catalysed by purine-nucleoside phosphorylase: Loa_01779; purine-nucleoside/S-methyl-5'-thioadenosine phosphorylase / adenosine deaminase: Loa_01945.
3) Guanine => Xanthine. Guanine + H2O <=> Xanthine + Ammonia (R01676, EC 3.5.4.3). Catalysed by guanine deaminase: Loa_02620.
4) Xanthine => Urate. Reaction R02103 or R02107. No gene is listed for this step.

[Further reactions]
5'-Phosphoribosyl-N-formylglycinamide => 2-(Formamido)-N1-(5'-phosphoribosyl)acetamidine. ATP + 5'-Phosphoribosyl-N-formylglycinamide + L-Glutamine + H2O <=> ADP + Orthophosphate + 2-(Formamido)-N1-(5'-phosphoribosyl)acetamidine + L-Glutamate (R04463, EC 6.3.5.3). Catalysed by phosphoribosylformylglycinamidine synthase subunit PurQ / glutaminase: Loa_01443.
1-(5'-Phosphoribosyl)-5-amino-4-(N-succinocarboxamide)-imidazole <=> 1-(5'-Phosphoribosyl)-5-amino-4-imidazolecarboxamide. 1-(5'-Phosphoribosyl)-5-amino-4-(N-succinocarboxamide)-imidazole <=> Fumarate + 1-(5'-Phosphoribosyl)-5-amino-4-imidazolecarboxamide (R04559, EC 4.3.2.2). Catalysed by adenylosuccinate lyase: Loa_01208.
1-(5'-Phosphoribosyl)-5-amino-4-imidazolecarboxamide => 1-(5'-Phosphoribosyl)-5-formamido-4-imidazolecarboxamide. 10-Formyltetrahydrofolate + 1-(5'-Phosphoribosyl)-5-amino-4-imidazolecarboxamide <=> Tetrahydrofolate + 1-(5'-Phosphoribosyl)-5-formamido-4-imidazolecarboxamide (R04560, EC 2.1.2.3). Catalysed by phosphoribosylaminoimidazolecarboxamide formyltransferase / IMP cyclohydrolase: Loa_01069.
1-(5'-Phosphoribosyl)-5-formamido-4-imidazolecarboxamide <=> IMP. IMP + H2O <=> 1-(5'-Phosphoribosyl)-5-formamido-4-imidazolecarboxamide (R01127, EC 3.5.4.10). Catalysed by phosphoribosylaminoimidazolecarboxamide formyltransferase / IMP cyclohydrolase: Loa_01069.
D-Ribose 5-phosphate => 5-Phospho-alpha-D-ribose 1-diphosphate. ATP + D-Ribose 5-phosphate <=> AMP + 5-Phospho-alpha-D-ribose 1-diphosphate (R01049, EC 2.7.6.1). Catalysed by ribose-phosphate pyrophosphokinase: Loa_00548, Loa_01301.
Hypoxanthine => IMP. IMP + Diphosphate <=> Hypoxanthine + 5-Phospho-alpha-D-ribose 1-diphosphate (R01132, EC 2.4.2.8). Catalysed by hypoxanthine phosphoribosyltransferase: ppt (Loa_01659).
Adenine <=> Deoxyadenosine. Deoxyadenosine + Orthophosphate <=> Adenine + 2-Deoxy-D-ribose 1-phosphate (R02557, EC 2.4.2.1). Catalysed by purine-nucleoside phosphorylase: Loa_01779.
dAMP <=> dADP. ATP + dAMP <=> ADP + dADP (R01547, EC 2.7.4.3). Catalysed by adenylate kinase: Loa_01807.
dAMP <=> Deoxyadenosine. dAMP + H2O <=> Deoxyadenosine + Orthophosphate (R02088, EC 3.1.3.5). Catalysed by 5'/3'-nucleotidase: surE.
Deoxyadenosine => Deoxyinosine. Deoxyadenosine + H2O <=> Deoxyinosine + Ammonia (R02556, EC 3.5.4.4). Catalysed by adenosine deaminase: Loa_02349, Loa_02654.
Deoxyinosine <=> Hypoxanthine. Deoxyinosine + Orthophosphate <=> Hypoxanthine + 2-Deoxy-D-ribose 1-phosphate (R02748, EC 2.4.2.1). Catalysed by purine-nucleoside phosphorylase: Loa_01779.
Adenosine <=> Adenine. Adenosine + Orthophosphate <=> Adenine + alpha-D-Ribose 1-phosphate (R01561, EC 2.4.2.1). Catalysed by purine-nucleoside phosphorylase: Loa_01779; purine-nucleoside/S-methyl-5'-thioadenosine phosphorylase / adenosine deaminase: Loa_01945.
Xanthine => Xanthosine 5'-phosphate. Xanthosine 5'-phosphate + Diphosphate <=> Xanthine + 5-Phospho-alpha-D-ribose 1-diphosphate (R02142, EC 2.4.2.8). Catalysed by hypoxanthine phosphoribosyltransferase: ppt.
Xanthosine 5'-phosphate => Xanthosine. Xanthosine 5'-phosphate + H2O <=> Xanthosine + Orthophosphate (R02719, EC 3.1.3.5). Catalysed by 5'/3'-nucleotidase: surE.
Xanthosine <=> Xanthine. Xanthosine + Orthophosphate <=> Xanthine + alpha-D-Ribose 1-phosphate (R02297, EC 2.4.2.1). Catalysed by purine-nucleoside phosphorylase: Loa_01779.
P1,P4-Bis(5'-adenosyl)tetraphosphate => ADP. P1,P4-Bis(5'-adenosyl)tetraphosphate + H2O <=> 2 ADP (R00125, EC 3.6.1.41). Catalysed by bis(5'-nucleosyl)-tetraphosphatase (symmetrical): Loa_02829.
Guanine => GMP. GMP + Diphosphate <=> Guanine + 5-Phospho-alpha-D-ribose 1-diphosphate (R01229, EC 2.4.2.8). Catalysed by hypoxanthine phosphoribosyltransferase: ppt.
dGTP => dGMP. dGTP + H2O <=> dGMP + Diphosphate (R01855, EC 3.6.1.-). Catalysed by XTP/dITP diphosphohydrolase: Loa_00708.
dGMP <=> Deoxyguanosine. dGMP + H2O <=> Deoxyguanosine + Orthophosphate (R01968, EC 3.1.3.5). Catalysed by 5'/3'-nucleotidase: surE.
dGMP <=> dGDP. ATP + dGMP <=> ADP + dGDP (R02090, EC 2.7.4.8). Catalysed by guanylate kinase: Loa_00862.
N6-Succino-2-amino-2'-deoxyadenylate => dZMP. N6-Succino-2-amino-2'-deoxyadenylate <=> dZMP + Fumarate (R12851, EC 4.3.2.2). Catalysed by adenylosuccinate lyase: Loa_01208.
dZMP => dZDP. dZMP + ATP <=> dZDP + ADP (R12852, EC 2.7.4.8). Catalysed by guanylate kinase: Loa_00862.
dZDP => dZTP. dZDP + ATP <=> dZTP + ADP (R12853, EC 2.7.4.6). Catalysed by nucleoside-diphosphate kinase: Loa_01555.
Deoxyguanosine <=> Guanine. Deoxyguanosine + Orthophosphate <=> Guanine + 2-Deoxy-D-ribose 1-phosphate (R01969, EC 2.4.2.1). Catalysed by purine-nucleoside phosphorylase: Loa_01779.
dGTP => Deoxyguanosine. dGTP + H2O <=> Deoxyguanosine + Triphosphate (R01856, EC 3.1.5.1). Catalysed by dGTPase: Loa_00953.
GTP => Guanosine 3'-diphosphate 5'-triphosphate. ATP + GTP <=> AMP + Guanosine 3'-diphosphate 5'-triphosphate (R00429, EC 2.7.6.5). Catalysed by GTP pyrophosphokinase: relA (Loa_01761); GTP diphosphokinase / guanosine-3',5'-bis(diphosphate) 3'-diphosphatase: spoT (Loa_00864).
Guanosine 3',5'-bis(diphosphate) <=> GDP. Guanosine 3',5'-bis(diphosphate) + H2O <=> GDP + Diphosphate (R00336, EC 3.1.7.2). Catalysed by GTP diphosphokinase / guanosine-3',5'-bis(diphosphate) 3'-diphosphatase: spoT.
IDP <=> ITP. ATP + IDP <=> ADP + ITP (R00722, EC 2.7.4.6). Catalysed by nucleoside-diphosphate kinase: Loa_01555.
ITP => IMP. ITP + H2O <=> IMP + Diphosphate (R00720, EC 3.6.1.66). Catalysed by XTP/dITP diphosphohydrolase: Loa_00708.
alpha-D-Ribose 1-phosphate <=> D-Ribose 5-phosphate (R01057, EC 5.4.2.2, 5.4.2.7). Catalysed by phosphopentomutase: Loa_02470; phosphomannomutase / phosphoglucomutase: Loa_00702.
XTP => Xanthosine 5'-phosphate. XTP + H2O <=> Xanthosine 5'-phosphate + Diphosphate (R02720, EC 3.6.1.66). Catalysed by XTP/dITP diphosphohydrolase: Loa_00708.
dIDP <=> dITP. ATP + dIDP <=> ADP + dITP (R03530, EC 2.7.4.6). Catalysed by nucleoside-diphosphate kinase: Loa_01555.
dITP => 2'-Deoxyinosine 5'-phosphate. dITP + H2O <=> 2'-Deoxyinosine 5'-phosphate + Diphosphate (R03531, EC 3.6.1.66). Catalysed by XTP/dITP diphosphohydrolase: Loa_00708.
3'-AMP => Adenosine. 3'-AMP + H2O <=> Adenosine + Orthophosphate (R01562, EC 3.1.3.6). Catalysed by 5'/3'-nucleotidase: surE.
Guanosine 3'-phosphate => Guanosine. Guanosine 3'-phosphate + H2O <=> Guanosine + Orthophosphate (R02148, EC 3.1.3.6). Catalysed by 5'/3'-nucleotidase: surE.
Sulfate => Adenylyl sulfate. ATP + Sulfate <=> Diphosphate + Adenylyl sulfate (R00529, EC 2.7.7.4). Catalysed by bifunctional enzyme CysN/CysC: Loa_00068; sulfate adenylyltransferase subunit 2: Loa_00069.
Adenylyl sulfate => 3'-Phosphoadenylyl sulfate. ATP + Adenylyl sulfate <=> ADP + 3'-Phosphoadenylyl sulfate (R00509, EC 2.7.1.25). Catalysed by bifunctional enzyme CysN/CysC: Loa_00068.

Name of this pathway: Purine metabolism - Legionella oakridgensis
KEGG pathway lok00230
Class: Metabolism > Nucleotide metabolism

[Modules complete in this genome]
Adenine ribonucleotide biosynthesis, IMP => ADP,ATP (M00049)
Guanine ribonucleotide biosynthesis, IMP => GDP,GTP (M00050)
Deoxyribonucleotide biosynthesis, ADP/GDP/CDP/UDP => dATP/dGTP/dCTP/dUTP (M00053)
PRPP biosynthesis, ribose-5P => PRPP (M00005)
